A KEGG organism pathway
Organism: Pseudomonas yamanorum (Prokaryotes > Bacteria > other Gammaproteobacteria > Pseudomonas)
Derived from the reference map by orthology, which does not show that the pathway is active here.

Reaction sequence 1:
(1) Chorismate <=> 4-Hydroxybenzoate. 4-Hydroxybenzoate + Pyruvate <=> Chorismate (R01302, EC 4.1.3.40). Catalysed by chorismate lyase: AK972_6042.
(2) 4-Hydroxybenzoate + all-trans-Polyprenyl diphosphate => 4-Hydroxy-3-polyprenylbenzoate. all-trans-Polyprenyl diphosphate + 4-Hydroxybenzoate <=> 4-Hydroxy-3-polyprenylbenzoate + Diphosphate (R05000, EC 2.5.1.39). Catalysed by 4-hydroxybenzoate polyprenyltransferase: AK972_6041.
(3) 4-Hydroxy-3-polyprenylbenzoate => 2-Polyprenylphenol. 2-Polyprenylphenol + CO2 <=> 4-Hydroxy-3-polyprenylbenzoate (R04985, EC 4.1.1.98). Catalysed by 4-hydroxy-3-polyprenylbenzoate decarboxylase: AK972_0030; flavin prenyltransferase: AK972_0489.
(4) 2-Polyprenylphenol => 2-Polyprenyl-6-hydroxyphenol. 2-Polyprenylphenol + NADPH + H+ + Oxygen <=> 2-Polyprenyl-6-hydroxyphenol + NADP+ + H2O (R08768, EC 1.14.13.240). Catalysed by 2-polyprenylphenol 6-hydroxylase: AK972_0051.
(5) 2-Polyprenyl-6-hydroxyphenol => 2-Polyprenyl-6-methoxyphenol. 2-Polyprenyl-6-hydroxyphenol + S-Adenosyl-L-methionine <=> 2-Polyprenyl-6-methoxyphenol + S-Adenosyl-L-homocysteine (R08769, EC 2.1.1.222). Catalysed by 2-polyprenyl-6-hydroxyphenyl methylase / 3-demethylubiquinone-9 3-methyltransferase: AK972_4174.
(6) 2-Polyprenyl-6-methoxyphenol => 2-Methoxy-6-all-trans-polyprenyl-1,4-benzoquinol. 2-Polyprenyl-6-methoxyphenol + Oxygen <=> 2-Methoxy-6-all-trans-polyprenyl-1,4-benzoquinol + H2O (R12658, EC 1.14.13.-). Catalysed by 2-octaprenyl-6-methoxyphenol hydroxylase: AK972_0049.
(7) 2-Methoxy-6-all-trans-polyprenyl-1,4-benzoquinol => 5-Methoxy-2-methyl-3-(all-trans-polyprenyl)benzene-1,4-diol. S-Adenosyl-L-methionine + 2-Methoxy-6-all-trans-polyprenyl-1,4-benzoquinol <=> S-Adenosyl-L-homocysteine + 5-Methoxy-2-methyl-3-(all-trans-polyprenyl)benzene-1,4-diol (R09737, EC 2.1.1.201). Catalysed by demethylmenaquinone methyltransferase / 2-methoxy-6-polyprenyl-1,4-benzoquinol methylase: AK972_5528.
(8) 5-Methoxy-2-methyl-3-(all-trans-polyprenyl)benzene-1,4-diol => 3-Demethylubiquinol. 5-Methoxy-2-methyl-3-(all-trans-polyprenyl)benzene-1,4-diol + Reduced acceptor + Oxygen <=> 3-Demethylubiquinol + Acceptor + H2O (R12067, EC 1.14.99.60). Catalysed by 3-demethoxyubiquinol 3-hydroxylase: AK972_0380.
(9) 3-Demethylubiquinol => Ubiquinol. S-Adenosyl-L-methionine + 3-Demethylubiquinol <=> S-Adenosyl-L-homocysteine + Ubiquinol (R12657, EC 2.1.1.64). Catalysed by 2-polyprenyl-6-hydroxyphenyl methylase / 3-demethylubiquinone-9 3-methyltransferase: AK972_4174.

Further reactions:
1,4-Dihydroxy-2-naphthoyl-CoA => 1,4-Dihydroxy-2-naphthoate. 1,4-Dihydroxy-2-naphthoyl-CoA + H2O <=> 1,4-Dihydroxy-2-naphthoate + CoA (R07262, EC 3.1.2.28). Catalysed by 1,4-dihydroxy-2-naphthoyl-CoA hydrolase: AK972_1606.
Demethylmenaquinol => Menaquinol. Demethylmenaquinol + S-Adenosyl-L-methionine <=> Menaquinol + S-Adenosyl-L-homocysteine (R09736, EC 2.1.1.163). Catalysed by demethylmenaquinone methyltransferase / 2-methoxy-6-polyprenyl-1,4-benzoquinol methylase: AK972_5528.
Phylloquinone => Phylloquinol. Phylloquinone + NADH + H+ <=> Phylloquinol + NAD+ (R03816, EC 1.6.5.2). Catalysed by NAD(P)H dehydrogenase (quinone): AK972_0474, AK972_2100, AK972_2626; NAD(P)H dehydrogenase (quinone): AK972_1339.
Links 2-Polyprenyl-3-methyl-6-methoxy-1,4-benzoquinone and 2-Polyprenyl-3-methyl-5-hydroxy-6-methoxy-1,4-benzoquinone. 2-Polyprenyl-3-methyl-6-methoxy-1,4-benzoquinone + Reduced acceptor + Oxygen <=> 2-Polyprenyl-3-methyl-5-hydroxy-6-methoxy-1,4-benzoquinone + Acceptor + H2O (R08775, EC 1.14.13.-). Catalysed by 3-demethoxyubiquinol 3-hydroxylase: AK972_0380.
Menaquinone => Menaquinol. Menaquinone + H+ + NADH <=> Menaquinol + NAD+ (R02964, EC 1.6.5.2). Catalysed by NAD(P)H dehydrogenase (quinone): AK972_0474, AK972_2100, AK972_2626; NAD(P)H dehydrogenase (quinone): AK972_1339.
3-(4-Hydroxyphenyl)pyruvate => Homogentisate. 3-(4-Hydroxyphenyl)pyruvate + Oxygen <=> Homogentisate + CO2 (R02521, EC 1.13.11.27). Catalysed by 4-hydroxyphenylpyruvate dioxygenase: AK972_3016.
4-Hydroxybenzoyl-CoA => 4-Hydroxybenzoate. 4-Hydroxybenzoyl-CoA + H2O <=> 4-Hydroxybenzoate + CoA (R01301, EC 3.1.2.23). Catalysed by 4-hydroxybenzoyl-CoA thioesterase: AK972_1112.
2-Polyprenyl-6-methoxyphenol + Oxygen <=> 2-Polyprenyl-6-methoxy-1,4-benzoquinone + H2O (R08773, EC 1.14.13.-). Catalysed by 2-octaprenyl-6-methoxyphenol hydroxylase: AK972_0049.
2-Polyprenyl-6-methoxy-1,4-benzoquinone + S-Adenosyl-L-methionine <=> 2-Polyprenyl-3-methyl-6-methoxy-1,4-benzoquinone + S-Adenosyl-L-homocysteine (R08774). Catalysed by demethylmenaquinone methyltransferase / 2-methoxy-6-polyprenyl-1,4-benzoquinol methylase: AK972_5528.

Compounds on the reference map, across all species:
L-Tyrosine; 4-Hydroxybenzoate; p-Coumaroyl-CoA; Chorismate; Geranyl diphosphate; Geranylgeranyl diphosphate; Ubiquinol; trans-Cinnamate; Homogentisate; 4-Coumarate; Menaquinone; Isochorismate; 3-(4-Hydroxyphenyl)pyruvate; Phylloquinone; alpha-Tocopherol; gamma-Tocopherol; 2-Succinylbenzoate; 4-Hydroxybenzoyl-CoA; 2-Succinylbenzoyl-CoA; Phylloquinol; 1,4-Dihydroxy-2-naphthoate; (R)-3-(4-Hydroxyphenyl)lactate; 4-(beta-D-Glucosyloxy)benzoate; all-trans-Nonaprenyl diphosphate; Phytyl diphosphate; 2-Polyprenylphenol; (1R,6R)-6-Hydroxy-2-succinylcyclohexa-2,4-diene-1-carboxylate; Menaquinol; all-trans-Polyprenyl diphosphate; 4-Hydroxy-3-polyprenylbenzoate; Vitamin K1 epoxide; Spirodilactone; Geranylhydroquinone; 2-Phytyl-1,4-naphthoquinone; delta-Tocopherol; beta-Tocopherol; alpha-Tocotrienol; beta-Tocotrienol; gamma-Tocotrienol; delta-Tocotrienol; 1,4-Dihydroxy-2-naphthoyl-CoA; 2-Methyl-6-phytylquinol; 2,3-Dimethyl-5-phytylquinol; 2-Succinyl-5-enolpyruvyl-6-hydroxy-3-cyclohexene-1-carboxylate; Plastoquinol-9; Futalosine; Dehypoxanthine futalosine; Cyclic dehypoxanthine futalosine; 1,4-Dihydroxy-6-naphthoate; Shikonin; 2-Polyprenyl-6-hydroxyphenol; 2-Polyprenyl-6-methoxyphenol; 3,4-Dihydroxy-5-polyprenylbenzoate; 3-Methoxy-4-hydroxy-5-polyprenylbenzoate; 2-Methyl-6-solanyl-1,4-benzoquinol; Geranyl-hydroxybenzoate; 3''-Hydroxy-geranylhydroquinone; Deoxyshikonin; Dihydroechinofuran; Dihydroshikonofuran; Demethylmenaquinol; 2-Methoxy-6-all-trans-polyprenyl-1,4-benzoquinol; 5-Methoxy-2-methyl-3-(all-trans-polyprenyl)benzene-1,4-diol; 2,3-Epoxymenaquinone; 6-Geranylgeranyl-2-methylbenzene-1,4-diol; 6-Geranylgeranyl-2,3-dimethylbenzene-1,4-diol; 3-[(1-Carboxyvinyl)oxy]benzoate; 6-Amino-6-deoxyfutalosine; Demethylphylloquinol; 3-Demethylubiquinol; 2-Carboxy-1,4-naphthoquinone

This pathway is Ubiquinone and other terpenoid-quinone biosynthesis - Pseudomonas yamanorum.
KEGG pathway pym00130
Class: Metabolism > Metabolism of cofactors and vitamins

Ubiquinone (UQ), also called coenzyme Q, and plastoquinone (PQ) are electron carriers in oxidative phosphorylation and photosynthesis, respectively. The quinoid nucleus of ubiquinone is derived from the shikimate pathway; 4-hydroxybenzoate is directly formed from chorismate in bacteria, while it can be formed from either chorismate or tyrosine in yeast. The following biosynthesis of terpenoid moiety involves reactions of prenylation, decarboxylation, and three hydroxylations alternating with three methylations. The order of these reactions are somewhat different between bacteria and yeast. Phylloquinone (vitamin K1), menaquinone (vitamin K2), and tocopherol (vitamin E) are fat-soluble vitamins. Phylloquinone is a compound present in all photosynthetic plants serving as a cofactor for photosystem I-mediated electron transport. Menaquinone is an obligatory component of the electron-transfer pathway in bacteria.

Modules complete in this genome:
Ubiquinone biosynthesis, prokaryotes, chorismate (+ polyprenyl-PP) => ubiquinol (M00117)

Related pathways:
Oxidative phosphorylation; Phenylalanine, tyrosine and tryptophan biosynthesis; Terpenoid backbone biosynthesis
